Tyrosine metabolism in Dorea longicatena ERR1022475
Subsystem of AGORA2 Dorea longicatena ERR1022475, a genome-scale metabolic model of Dorea longicatena ERR1022475, version 2.01. It holds 3 reactions and 5 genes.

1. prephenate dehydrogenase (PPND), EC 1.3.1.12
   NAD+ + Prephenate -> 3-(4-hydroxyphenyl)pyruvate + CO2 + NADH  (cytosol)
   Genes: ERR1022475.contigs.RAST.CDS.2852
   MetaNetX MNXR4402

2. Tyrosine Transaminase (TYRTA), EC 2.6.1.1, 2.6.1.5, 2.6.1.57, 2.6.1.9
   2-Oxoglutarate + L-tyrosine <-> 3-(4-hydroxyphenyl)pyruvate + L-glutamate  (cytosol)
   Genes: (ERR1022475.contigs.RAST.CDS.1852 or ERR1022475.contigs.RAST.CDS.3085 or ERR1022475.contigs.RAST.CDS.1922) or ERR1022475.contigs.RAST.CDS.1922 or (unknown gene and ERR1022475.contigs.RAST.CDS.1923)
   KEGG R00734; MetaNetX MNXR105000

3. PrephenateNADP+ oxidoreductase(decarboxylating) (PPND2), EC 1.3.1.13
   NADP+ + Prephenate -> 3-(4-hydroxyphenyl)pyruvate + CO2 + NADPH  (cytosol)
   Genes: ERR1022475.contigs.RAST.CDS.2852
   MetaNetX MNXR4403